# Protein homeostasis > ubiquitin-proteasome system > ubiquitin-fold protein deconjugation > ubiquitin deconjugation > UBP deubiquitinase activities > deubiquitinase (UBP15-21)

Organism: Anthoceros agrestis
Source: MapMan bin assignment (PLAZA 5.0)

Genes assigned to this bin (1):
- AagrBONN_evm.TU.Sc2ySwM_344.3643

Identifier: 19.2.3.1.1.6
Parent bin: Protein homeostasis > ubiquitin-proteasome system > ubiquitin-fold protein deconjugation > ubiquitin deconjugation > UBP deubiquitinase activities
